Organism: Eragrostis curvula
Source: MapMan bin assignment (PLAZA 5.0)

Tryptophan N-monooxygenase (4):
EJB05_55566 EJB05_16305 EJB05_03478 EJB05_03477

MapMan bin: Clade-specific metabolism > Brassicaceae > glucosinolate biosynthesis > benzenic and indolic core structure
Identifier: 30.1.1.6
Parent bin: Clade-specific metabolism > Brassicaceae > glucosinolate biosynthesis
Child terms with annotated genes: Clade-specific metabolism > Brassicaceae > glucosinolate biosynthesis > benzenic and indolic core structure > tryptophan N-monooxygenase (4)
